L-proline biosynthesis in Methanomethylovorans hollandica DSM 15978

Class: Amino-acid biosynthesis. Proteins placed by automatic annotation (unreviewed entries).

Sub-pathway: L-glutamate 5-semialdehyde from L-glutamate
Step 1 of 2: glutamate 5-kinase (EC 2.7.2.11). Genes: proB (Metho_2029, L0L1C4)
  L-glutamate + ATP = L-glutamyl 5-phosphate + ADP [RHEA:14877]
Step 2 of 2: glutamate-5-semialdehyde dehydrogenase (EC 1.2.1.41). Genes: proA (Metho_2028, L0KXK4)
  L-glutamate 5-semialdehyde + phosphate + NADP(+) = L-glutamyl 5-phosphate + NADPH + H(+) [RHEA:19541]

Sub-pathway: L-proline from L-glutamate 5-semialdehyde
Step 1 of 1: pyrroline-5-carboxylate reductase (EC 1.5.1.2). Genes: proC (Metho_2205, L0L1U7)
  L-proline + NADP(+) = (S)-1-pyrroline-5-carboxylate + NADPH + 2 H(+) [RHEA:14109]
  L-proline + NAD(+) = (S)-1-pyrroline-5-carboxylate + NADH + 2 H(+) [RHEA:14105]
